# Mycolic acid biosynthesis - Proteiniclasticum sp. QWL-01
KEGG pathway proq00074
Organism: Proteiniclasticum sp. QWL-01 (Prokaryotes > Bacteria > Clostridia > Proteiniclasticum)
Projected from a reference pathway through KEGG orthologs, so not all of it need apply to this organism.
Only part of this genome's gene assignments is listed here.
Class: Metabolism > Lipid metabolism

## Reactions
- Malonyl-CoA + Acyl-carrier protein => Malonyl-[acyl-carrier protein]. Malonyl-CoA + Acyl-carrier protein <=> CoA + Malonyl-[acyl-carrier protein] (R01626, EC 2.3.1.39). Catalysed by [acyl-carrier-protein] S-malonyltransferase: P6M73_09070.
- Apo-[acyl-carrier protein] => Acyl-carrier protein. CoA + Apo-[acyl-carrier protein] <=> Adenosine 3',5'-bisphosphate + Acyl-carrier protein (R01625, EC 2.7.8.7). Catalysed by holo-[acyl-carrier protein] synthase: acpS (P6M73_13730).
